One subsystem of EMBL GEMs Lactobacillus saniviri JCM 17471 DSM 24301, a genome-scale metabolic model of Lactobacillus saniviri JCM 17471 DSM 24301: 3 reactions and 1 gene.
The model file names no subsystems; reactions are grouped by the subsystem or pathway that their identifiers have in BiGG, VMH, KEGG or MetaCyc, so a group may be only a fragment of its pathway.

1. Aconitase, EC 4.2.1.3
   Citrate <-> Isocitrate  (cytosol)

2. FRD, EC 1.3.5.1
   Flavin adenine dinucleotide reduced + Fumarate -> Flavin adenine dinucleotide oxidized + Succinate  (cytosol)

3. Malate dehydrogenase, EC 1.1.1.37
   L-Malate + Nicotinamide adenine dinucleotide <-> H+ + Nicotinamide adenine dinucleotide - reduced + Oxaloacetate  (cytosol)
   Genes: WP_054777674.1

Subsystem: Citric Acid Cycle